EMBL GEMs Tetrasphaera elongata Lp2, a genome-scale metabolic model of Tetrasphaera elongata Lp2: subsystems with one or two reactions
The model file names no subsystems; reactions are grouped by the subsystem or pathway that their identifiers have in BiGG, VMH, KEGG or MetaCyc, so a group may be only a fragment of its pathway.

Benzoate degradation
1. 3-oxoadipyl-CoA thiolase, EC 2.3.1.174
   Coenzyme A + 3-Oxoadipyl-CoA → Acetyl-CoA + Succinyl-CoA  (cytosol)
   Genes: WP_010850964.1 or WP_010851232.1

Aminosugars metabolism
1. Phosphoacetylglucosamine mutase, EC 5.4.2.3
   N-Acetyl-D-glucosamine 6-phosphate ⇌ N-Acetyl-D-glucosamine 1-phosphate  (cytosol)
   Genes: WP_010849314.1

Nucleotides
1. Adenylate kinase (d form)
   DAMP + DATP ⇌ 2 DADP  (cytosol)
   Genes: WP_040751186.1
2. Sulfate adenylyltransferase, EC 2.7.7.4
   ATP + H+ + Sulfate → Adenosine 5'-phosphosulfate + Diphosphate  (cytosol)
   Genes: WP_010851309.1 and WP_010851310.1

Purine synthesis
1. Adenosine kinase
   Adenosine + GTP → AMP + GDP + H+  (cytosol)
   Genes: WP_010849691.1
2. Adenosine kinase
   Adenosine + DGTP → AMP + DGDP + H+  (cytosol)
   Genes: WP_010849691.1

Transport of unknown mechanism
1. Acetamide transport, extracellular
   Acetamide [extracellular space] ⇌ Acetamide [cytosol]

IMP Biosynthesis
1. Phosphoribosylaminoimidazole carboxylase, EC 4.1.1.21
   5-amino-1-(5-phospho-D-ribosyl)imidazole + CO2 ⇌ 5-amino-1-(5-phospho-D-ribosyl)imidazole-4-carboxylate + H+  (cytosol)
   Genes: (WP_010849991.1 and WP_010850026.1) or (WP_010850025.1 and WP_010850026.1)

Other Amino Acid Metabolism
1. Amidase, EC 3.5.1.4
   H2O + Acetamide → Acetate + Ammonium  (cytosol)
   Genes: WP_040752008.1

Ubiquinone Biosynthesis
1. S-adenosylmethione:2-demthylmenaquinone methyltransferase (menaquinone 8)
   2-Demethylmenaquinone 8 + S-Adenosyl-L-methionine + H+ → S-Adenosyl-L-homocysteine + Menaquinol 8  (cytosol)
   Genes: WP_010849873.1

Urea cycle/amino group metabolism
1. Arginase, EC 3.5.3.1
   L-Arginine + H2O → Ornithine + Urea  (cytosol)
   Genes: WP_010851903.1

cyanophycin metabolism
1. Cyanophycinase
   2 H2O + Cyanophycin (multi-Larginyl-poli [L--aspartic acid]) polimer (n+2) → L-Arginine + L-Aspartate + Cyanophycin (multi-Larginyl-poli [L--aspartic acid]) polimer (n)  (cytosol)
   Genes: WP_010851545.1
2. Cyanophycin sinthetase
   L-Arginine + L-Aspartate + 2 ATP + Cyanophycin (multi-Larginyl-poli [L--aspartic acid]) polimer (n) → 2 ADP + 2 H+ + 2 Phosphate + Cyanophycin (multi-Larginyl-poli [L--aspartic acid]) polimer (n+2)  (cytosol)
   Genes: WP_010851544.1

Glycerolipid metabolism
1. Dihydroxyacetone kinase, EC 2.7.1.29
   ATP + Dihydroxyacetone → ADP + Dihydroxyacetone phosphate + H+  (cytosol)
   Genes: WP_010849384.1
2. D-Glyceraldehyde dehydrogenase, EC 1.2.1.3
   D-Glyceraldehyde + H2O + Nicotinamide adenine dinucleotide → (R)-Glycerate + 2 H+ + Nicotinamide adenine dinucleotide - reduced  (cytosol)
   Genes: WP_010851700.1

Folate biosynthesis
1. Dihydroneopterin aldolase
   Dihydroneopterin → Glycolaldehyde + 2 Amino 4 hydroxy 6 hydroxymethyl 7 8 dihydropteridine  (cytosol)
   Genes: WP_010851743.1
2. PABB, EC 2.6.1.85
   Chorismate + Ammonium → 4-amino-4-deoxychorismate + H2O  (cytosol)

Tetrahydrobiopterin
1. 6,7-dihydropteridine reductase, EC 1.5.1.34
   H+ + Nicotinamide adenine dinucleotide - reduced + 6,7-Dihydrobiopterin → Nicotinamide adenine dinucleotide + Tetrahydrobiopterin  (cytosol)

Valine, leucine and isoleucine degradation
1. 3-hydroxyacyl-CoA dehydratase (3-hydroxyisobutyryl-CoA) (mitochondria), EC 4.2.1.17
   H2O + 2-Methylprop-2-enoyl-CoA → (S)-3-Hydroxyisobutyryl-CoA  (cytosol)

Wood Ljungadhl Pathway
1. Formate Dehydrogenase(Ferredoxin dependent)
   CO2 + H+ + Ferredoxin (reduced form 4:2) → Formate + Ferredoxin (oxidized form 4:2)  (cytosol)
   Genes: WP_010849479.1

Respiratory chain
1. FRDO, EC 1.18.1.2
   Nicotinamide adenine dinucleotide phosphate + Reduced ferredoxin ⇌ H+ + Nicotinamide adenine dinucleotide phosphate - reduced + Oxidized ferredoxin  (cytosol)
   Genes: WP_010849790.1 and WP_010849791.1

Glycine, serine and threonine metabolism
1. Glycine-cleavage complex, EC 1.4.4.2
   Glycine + H+ + Lipoylprotein → CO2 + S Aminomethyldihydrolipoylprotein  (cytosol)
   Genes: WP_040750995.1

One carbon pool by folate
1. Glycine cleavage complex, EC 2.1.2.10
   5,6,7,8-Tetrahydrofolate + S Aminomethyldihydrolipoylprotein → 5,10-Methylenetetrahydrofolate + Ammonium + Dihydrolipolprotein  (cytosol)
   Genes: WP_010849547.1 or WP_010851673.1

Glyoxylate and dicarboxylate metabolism
1. Glycolate oxidase, EC 1.1.3.15
   Glycolate + O2 → Glyoxylate + Hydrogen peroxide  (cytosol)
   Genes: WP_010850546.1
2. Glyoxylate oxidase
   Glyoxylate + H2O + Nicotinamide adenine dinucleotide → 2 H+ + Nicotinamide adenine dinucleotide - reduced + Oxalate  (cytosol)
   Genes: WP_010851700.1

Calvin cycle/Pentose phosphate pathway
1. Glyoxalase I; Ni-dependent, EC 4.4.1.5
   (R)-S-Lactoylglutathione ⇌ Reduced glutathione + Methylglyoxal  (cytosol)

Glutathione metabolism
1. Glutathione peridoxase, EC 1.11.1.9
   2 Reduced glutathione + Hydrogen peroxide → Oxidized glutathione + 2 H2O  (cytosol)
   Genes: WP_010851256.1
2. Glutathione hydralase (periplasmic), EC 3.4.19, 3.4.19.13
   Reduced glutathione + H2O → Cys-Gly + L-Glutamate  (cytosol)
   Genes: WP_010849168.1

Butanoate metabolism
1. HCO3 equilibration reaction, EC 4.2.1.1
   CO2 + H2O ⇌ H+ + Bicarbonate  (cytosol)
   Genes: WP_010849306.1 or WP_010849307.1 (can also be spontaneous)

Terpenoid backbone biosynthesis
1. Hydroxymethylglutaryl-CoA lyase, EC 4.1.3.4
   Hydroxymethylglutaryl CoA → Acetoacetate + Acetyl-CoA  (cytosol)
   Genes: WP_040753835.1

Channel-type facilitator
1. Potassium transport out via proton antiport
   Potassium [cytosol] + H+ [extracellular space] → H+ [cytosol] + Potassium [extracellular space]
   Genes: WP_010850329.1 or WP_010850330.1 or WP_010850331.1

Starch and sucrose metabolism
1. Alpha glucosidase, EC 3.2.1.20
   H2O + Maltose → 2 D-Glucose  (cytosol)
   Genes: WP_010851652.1

Inositol phosphate metabolism
1. Myo Inositol 1 phosphate synthase, EC 5.5.1.4
   D-Glucose 6-phosphate → 1D-myo-Inositol 1-phosphate  (cytosol)
   Genes: WP_010849888.1

1 2 Propanediol Catabolism
1. Methylmalonate-semialdehyde dehydrogenase (propanol), EC 1.2.1.87
   Coenzyme A + Nicotinamide adenine dinucleotide + Propanal ⇌ H+ + Nicotinamide adenine dinucleotide - reduced + Propanoyl-CoA  (cytosol)
   Genes: WP_010849080.1

Inositol Metabolism
1. Methylmalonate-semialdehyde dehydrogenase (malonic semialdehyde), EC 1.2.1.27
   Coenzyme A + Malonate semialdehyde + Nicotinamide adenine dinucleotide → Acetyl-CoA + CO2 + Nicotinamide adenine dinucleotide - reduced  (cytosol)
   Genes: WP_010849080.1

Sugar Metabolism
1. MOTS
   Maltoheptaose → Maltooligosyltrehalose  (cytosol)
   Genes: WP_010850045.1
2. MOTH
   H2O + Maltooligosyltrehalose → Maltopentaose + Trehalose  (cytosol)
   Genes: WP_010850047.1

Energy Metabolism
1. NAD:FAD oxidoreductase
   Flavin adenine dinucleotide reduced + 2 Nicotinamide adenine dinucleotide + Ferredoxin (reduced form 4:2) ⇌ Flavin adenine dinucleotide oxidized + 2 Nicotinamide adenine dinucleotide - reduced + Ferredoxin (oxidized form 4:2)  (cytosol)
   Genes: WP_010850253.1 and WP_010850254.1
2. NADH dehydrogenase
   3 H+ [cytosol] + Nicotinamide adenine dinucleotide - reduced [cytosol] + Ubiquinone [cytosol] → Nicotinamide adenine dinucleotide [cytosol] + 2 H+ [extracellular space] + Ubiquinol [cytosol]
   Genes: WP_010850520.1

NAD Metabolism
1. Nicotinate-mononucleotide adenylyltransferase, EC 6.3.5.1
   ATP + Deamino-NAD+ + L-Glutamine + H2O → AMP + L-Glutamate + H+ + Nicotinamide adenine dinucleotide + Diphosphate  (cytosol)
   Genes: WP_010849473.1
2. Nicotinamide ribonucleotide phosphohydrolase, EC 3.1.3.5
   H2O + NMN → Phosphate + N Ribosylnicotinamide C11H15N2O5  (cytosol)

Purine metabolism
1. Nucleoside diphosphate kinase  ATPIDP, EC 2.7.4.6
   ATP + IDP → ADP + ITP  (cytosol)
   Genes: WP_010850604.1

Other
1. Ammomnium proton dissociation
   H+ + Ammonia ⇌ Ammonium  (cytosol)
   Genes: none (spontaneous)

Biomass and maintenance functions
1. Nucleoside-triphosphatase (ATP), EC 3.6.4.9
   ATP + H2O → ADP + H+ + Phosphate  (cytosol)
   Genes: WP_010850217.1 or WP_010850948.1 or WP_010852137.1
2. ATP maintenance requirement, EC 3.6.1.15, 3.6.1.3, 3.6.1.5
   ATP + H2O → ADP + H+ + Phosphate  (cytosol)
   Genes: none (spontaneous)

Glyoxylate Metabolism
1. OXACOAL, EC 6.2.1.8
   ATP + Coenzyme A + Oxalate → AMP + Oxalyl-CoA + Diphosphate  (cytosol)

Photorespiration/Glyoxylate Degredation
1. Oxalate decarboxylase, EC 4.1.1.2
   H+ + Oxalate → CO2 + Formate  (cytosol)

Gluconeogenesis
1. Pyruvate dehydrogenase (lipoamide), EC 1.2.4.1
   H+ + Pyruvate + Lipoamide → CO2 + S-Acetyldihydrolipoamide  (cytosol)
   Genes: WP_010850609.1 or WP_010850706.1 or (WP_010849159.1 and WP_010849160.1)
2. Pyruvate dehydrogenase (dihydrolipoamide) reversible, EC 2.3.1.12
   Coenzyme A + S-Acetyldihydrolipoamide ⇌ Acetyl-CoA + Dihydrolipoamide  (cytosol)

Homogentisate Pathway
1. L-Phenylalanine,tetrahydrobiopterin:oxygen oxidoreductase (4-hydroxylating) Phenylalanine, tyrosine and tryptophan biosynthesis EC:1.14.16.1
   O2 + L-Phenylalanine + Tetrahydrobiopterin → H2O + L-Tyrosine + 6,7-Dihydrobiopterin  (cytosol)
   Genes: WP_010850324.1

Respiration
1. Polyphosphate kinase
   ATP + Diphosphate → ADP + Inorganic triphosphate  (cytosol)
   Genes: WP_010850977.1 or WP_010851808.1
2. Polyphosphate kinase
   ATP + Phosphate → ADP + Diphosphate  (cytosol)
   Genes: WP_010850977.1

Vitamin B6 metabolism
1. Pyridoxine oxidase, EC 1.4.3.5
   O2 + Pyridoxine → Hydrogen peroxide + Pyridoxal  (cytosol)
   Genes: WP_084311166.1

Fructose and mannose metabolism
1. D sorbitol dehydrogenase  D fructose producing, EC 1.1.1.15
   Nicotinamide adenine dinucleotide + D-Sorbitol → D-Fructose + H+ + Nicotinamide adenine dinucleotide - reduced  (cytosol)

Secondary transporters
1. D sorbitol transport in via proton symport
   H+ [extracellular space] + D-Sorbitol [extracellular space] → H+ [cytosol] + D-Sorbitol [cytosol]
   Genes: WP_010851880.1

Cofactor Metabolism
1. SHCHCS
   Isochorismate + Succinic semialdehyde → 2-Succinyl-6-hydroxy-2,4-cyclohexadiene-1-carboxylate + Pyruvate  (cytosol)
   Genes: WP_084310906.1
2. SHCHF2
   Fe2+ + Sirohydrochlorin 2 → 2 H+ + Siroheme  (cytosol)
   Genes: WP_010851311.1

Oxidoreduction of electron transfer metabolites
1. Succinyl-coA reductase (NADPH), EC 1.2.1.76
   H+ + Nicotinamide adenine dinucleotide phosphate - reduced + Succinyl-CoA ⇌ Coenzyme A + Nicotinamide adenine dinucleotide phosphate + Succinic semialdehyde  (cytosol)
   Genes: WP_010851056.1

Cofactor and Prosthetic Group Metabolism
1. Hydrogen peroxide reductase (thioredoxin), EC 1.11.1.16
   Hydrogen peroxide + Reduced thioredoxin → 2 H2O + Oxidized thioredoxin  (cytosol)
   Genes: (WP_010849911.1 and WP_010851014.1) or (WP_010850715.1 and WP_010851014.1) or (WP_010851014.1 and WP_040751461.1)

Tryptophan metabolism
1. Tryptophan transaminase, EC 2.6.1.27
   2-Oxoglutarate + L-Tryptophan ⇌ L-Glutamate + Indolepyruvate  (cytosol)
   Genes: WP_010852097.1